Photosynthesis > photophosphorylation > chlororespiration > NADH dehydrogenase-like (NDH) complex > subcomplex B > component PnsB1/NDF1
Setaria viridis, MapMan bin assignment (PLAZA 5.0)

Identifier: 1.1.8.1.3.1
Parent bin: Photosynthesis > photophosphorylation > chlororespiration > NADH dehydrogenase-like (NDH) complex > subcomplex B

Genes assigned to this bin (1):
- LOC117860448 (photosynthetic NDH subunit of subcomplex B 1, chloroplastic)
